A KEGG organism pathway
Organism: Methanosarcina mangrovi (Prokaryotes > Archaea > Methanobacteriota > Methanosarcina)
Genes are placed on KEGG's reference pathway by orthology. The organism may not use every step.
Only part of this genome's gene assignments is listed here.

[Reactions]
  D-Glucose 1-phosphate <=> D-Glucose 6-phosphate (R08639, EC 5.4.2.2). Catalysed by phosphomannomutase / phosphoglucomutase: glmM (ACSAZL_19340).

The pathway described above: Starch and sucrose metabolism - Methanosarcina mangrovi
KEGG pathway mmaj00500
Class: Metabolism > Carbohydrate metabolism
